L-alanine degradation via transaminase pathway in Todus mexicanus

Class: Amino-acid degradation. Proteins placed by automatic annotation (unreviewed entries).

Sub-pathway: pyruvate from L-alanine
Step 1 of 1: alanine transaminase (EC 2.6.1.2). Genes: Gpt2 (TODMEX_R10016, A0A851DJE5)
  L-alanine + 2-oxoglutarate = pyruvate + L-glutamate [RHEA:19453]
